Zymosterol biosynthesis in Dipodomys ordii

Class: Steroid biosynthesis. Proteins placed by automatic annotation (unreviewed entries).

Sub-pathway: zymosterol from lanosterol
Step 5 of 6: 3beta-hydroxysteroid 3-dehydrogenase (EC 1.1.1.270); 17beta-estradiol 17-dehydrogenase (EC 1.1.1.62); 3beta-(or 20alpha)-hydroxysteroid dehydrogenase (EC 1.1.1.210). Genes: Hsd17b7 (A0A1S3FMP7)
  a 3beta-hydroxysteroid + NADP(+) = a 3-oxosteroid + NADPH + H(+) [RHEA:34787]
  3-dehydro-4alpha-methylzymosterol + NADPH + H(+) = 4alpha-methylzymosterol + NADP(+) [RHEA:36379]
  5alpha-cholest-8-en-3-one + NADPH + H(+) = 5alpha-cholest-8-en-3beta-ol + NADP(+) [RHEA:46852]
  zymosterone + NADPH + H(+) = zymosterol + NADP(+) [RHEA:33459]
  17beta-estradiol + NADP(+) = estrone + NADPH + H(+) [RHEA:24616]
  4alpha-methyl-5alpha-cholest-8-en-3-one + NADPH + H(+) = 4alpha-methyl-5alpha-cholest-8-en-3beta-ol + NADP(+) [RHEA:46832]
  4alpha-methyl-5alpha-cholest-7-en-3beta-ol + NADP(+) = 4alpha-methyl-5alpha-cholest-7-en-3-one + NADPH + H(+) [RHEA:18409]
  5alpha-androstane-3beta,17beta-diol + NADP(+) = 17beta-hydroxy-5alpha-androstan-3-one + NADPH + H(+) [RHEA:16297]
  5alpha-androstane-3alpha,17beta-diol + NADP(+) = 17beta-hydroxy-5alpha-androstan-3-one + NADPH + H(+) [RHEA:42116]
